Organism: Xenopus tropicalis

Inferred computationally, by protein orthology, from the curated human pathway; names of forms and residue numbers follow that pathway's proteins.

Steps in order, forming a cycle whose starting point here is arbitrary:

Reaction 1: FA anion flip-flops to the opposite surface
FA anion:UCP dimer "head-in" complex → FA anion:UCP dimer "head-out" complex
Takes place in: mitochondrial inner membrane
Catalyst: FA anion:UCP dimer "head-in" complex, monoatomic anion transmembrane transporter activity (active unit: UCP dimer)
Where:
  FA anion:UCP dimer "head-in" complex = complex of Fatty Acid anion "head-in", UCP dimer
  Fatty Acid anion "head-in" = fatty acid anion
  UCP dimer = complex of 2 UCP
  UCP = any of UCP1, UCP2, slc25a27
  FA anion:UCP dimer "head-out" complex = complex of Fatty Acid anion "head-out", UCP dimer
  Fatty Acid anion "head-out" = fatty acid anion
PMID: 11709078, 8576230
Next: step 2

Reaction 2: The FA anion diffuses away laterally from UCP
FA anion:UCP dimer "head-out" complex → Fatty Acid anion "head-out" + UCP dimer
Takes place in: mitochondrial inner membrane
PMID: 8626410, 8576230
Next: step 3

Reaction 3: FA anion diffuses laterally to UCP
Fatty Acid anion "head-in" + UCP dimer → FA anion:UCP dimer "head-in" complex
Takes place in: mitochondrial inner membrane
PMID: 11709078, 8576230
Next: step 1

Participating genes (3): slc25a27, ucp1, ucp2

Pathway: The fatty acid cycling model
Reactome R-XTR-167826; GO: proton transmembrane transport (GO:1902600)

Part of: Mitochondrial Uncoupling

PMID: 9821950, 8576230, 10653472